Organism: Panicum hallii
Source: MapMan bin assignment (PLAZA 5.0)

Genes assigned to this bin (1):
- Pahal.1G354700

MapMan bin: Amino acid metabolism > biosynthesis > glutamate family > glutamate-derived amino acids > ornithine > N2-acetylornithine deacetylase
Identifier: 4.1.1.1.1.6
Parent bin: Amino acid metabolism > biosynthesis > glutamate family > glutamate-derived amino acids > ornithine
